L-histidine degradation III in Globisporangium ultimum
Subsystem of 16bestgem Pythium ultimum, a genome-scale metabolic model of Globisporangium ultimum. It holds 4 reactions and 9 genes.

1. L-Histidine ammonia-lyase (HISTIDINE-AMMONIA-LYASE-RXN)
   L-histidine => ammonium + urocanate  (cytosol)
   Genes: PYU1_T005581

2. 4,5-Dihydro-4-oxo-5-imidazolepropanoate hydro-lyase (UROCANATE-HYDRATASE-RXN)
   urocanate + H2O => 4-imidazolone-5-propanoate  (cytosol)
   Genes: PYU1_T008279

3. 4-imidazolone-5-propanoate amidohydrolase (IMIDAZOLONEPROPIONASE-RXN)
   4-imidazolone-5-propanoate + H2O => N-formimino-L-glutamate  (cytosol)
   Genes: PYU1_T004072

4. 5,10-Methenyltetrahydrofolate 5-hydrolase(decyclizing) (METHENYLTHFCYCLOHYDRO-RXN)
   a 5,10-methenyltetrahydrofolate + H2O <=> an N10-formyltetrahydrofolate + H+  (cytosol)
   Genes: (PYU1_T007055) or (PYU1_T004121) or (PYU1_T013766) or (PYU1_T007818) or (PYU1_T007478 and PYU1_T007518)

Genes: PYU1_T005581, PYU1_T004072, PYU1_T007055, PYU1_T004121, PYU1_T013766, PYU1_T007818, PYU1_T007478, PYU1_T007518, PYU1_T008279